Pathway: Bacterial invasion of epithelial cells - Fragilariopsis cylindrus
KEGG pathway fcy05100
Organism: Fragilariopsis cylindrus (Eukaryotes > Protists > Stramenopiles > Diatoms)
Derived from the reference map by orthology, which does not show that the pathway is active here.
Only part of this genome's gene assignments is listed here.
Class: Human Diseases > Infectious disease: bacterial

Many pathogenic bacteria can invade phagocytic and non-phagocytic cells and colonize them intracellularly, then become disseminated to other cells. Invasive bacteria induce their own uptake by non-phagocytic host cells (e.g. epithelial cells) using two mechanisms referred to as zipper model and trigger model. Listeria, Staphylococcus, Streptococcus, and Yersinia are examples of bacteria that enter using the zipper model. These bacteria express proteins on their surfaces that interact with cellular receptors, initiating signalling cascades that result in close apposition of the cellular membrane around the entering bacteria. Shigella and Salmonella are the examples of bacteria entering cells using the trigger model. These bacteria use type III secretion systems to inject protein effectors that interact with the actin cytoskeleton.

[Interactions and regulation (reference wiring, genes placed by orthology)]
* FRACYDRAFT_260446 [WASL] activates FRACYDRAFT_269231 [ACTR2]/FRACYDRAFT_242009 [ARPC2].
* FRACYDRAFT_269231 [ACTR2]/FRACYDRAFT_242009 [ARPC2] activates ACTIN_3/ACTIN_1/ACTIN_2.

[Genes]
* FRACYDRAFT_262284: hypothetical protein [K04646]
* ACTIN_3 (FRACYDRAFT_171145): Actin\/actin-like protein [K05692]
* ACTIN_1 (FRACYDRAFT_209894): Actin\/actin-like protein [K05692]
* ACTIN_2 (FRACYDRAFT_269912): Actin\/actin-like protein [K05692]
* FRACYDRAFT_242009: hypothetical protein [K05758]
* FRACYDRAFT_269231: Actin\/actin-like protein [K17260]
* FRACYDRAFT_260446: hypothetical protein [K23612]
